EMBL GEMs Roseivivax lentus DSM 29430: genome-scale metabolic model of Roseivivax lentus DSM 29430
Built automatically with CarveMe from the RefSeq genome (Machado et al. 2018, PMID 30192979).

The model has 1656 reactions, 1211 metabolites and 859 genes. Metabolites by compartment: cytosol 863, periplasm 196, extracellular space 152.
The model file names no subsystems; reactions are grouped by the subsystem or pathway that their identifiers have in BiGG, VMH, KEGG or MetaCyc, so a group may be only a fragment of its pathway.

Subsystems (reactions, genes):
- Exchange and demand reactions: 155, 0
- Cofactor and Prosthetic Group Biosynthesis: 121, 104
- Transport, Inner Membrane: 119, 75
- Glycerophospholipid metabolism: 116, 16
- Cell Envelope Biosynthesis: 102, 46
- Nucleotide Salvage Pathway: 94, 53
- Alternate Carbon Metabolism: 91, 83
- Transport, Outer Membrane Porin: 82, 5
- Transport: 61, 60
- Membrane Lipid Metabolism: 59, 40
- Arginine and proline metabolism: 36, 32
- Inorganic Ion Transport and Metabolism: 35, 31
- Murein Recycling: 25, 19
- PHAs Metabolism: 24, 2
- Oxidative Phosphorylation: 23, 25
- Transport, extracellular: 22, 17
- Purine and Pyrimidine Biosynthesis: 21, 19
- Glycolysis / Gluconeogenesis: 21, 30
- Reactions with no subsystem: 19, 15
- Tyrosine, Tryptophan, and Phenylalanine Metabolism: 19, 25
- Lysine metabolism: 16, 10
- Valine, leucine, and isoleucine metabolism: 16, 18
- Transport, Outer Membrane: 15, 8
- Methionine Metabolism: 15, 17
- Lipopolysaccharide Biosynthesis / Recycling: 15, 9
- Threonine and Lysine Metabolism: 13, 17
- Folate Metabolism: 13, 11
- Pentose phosphate pathway: 12, 10
- Histidine metabolism: 11, 14
- Citric Acid Cycle: 10, 11
- Membrane Metabolism: 10, 1
- Murein Biosynthesis: 10, 10
- Pyruvate metabolism: 9, 8
- Cysteine Metabolism: 9, 15
- Glycine and Serine Metabolism: 9, 9
- 4 hydroxyphenylacetate catabolism: 8, 5
- Carbohydrates and related molecules: 8, 10
- Amino acids and related molecules: 8, 6
- Nucleotides and nucleic acids: 7, 6
- Nitrogen metabolism: 7, 9
- Tyrosine metabolism: 6, 5
- Aromatic Compounds Degradation, B Ketoadipate pathway: 6, 7
- Lipids: 6, 3
- Vitamins and Cofactor Biosynthesis: 6, 4
- Amino Acid Metabolism: 5, 5
- Alanine and Aspartate Metabolism: 5, 8
- Polyprenyl Metabolism: 5, 2
- Central Metabolism: 5, 8
- Anaplerotic Reactions: 5, 7
- NAD Metabolism: 5, 3
- Methylglyoxal Metabolism: 4, 4
- Aromatic Compound degradation: 4, 1
- Fatty acid synthesis: 4, 2
- Glutamate metabolism: 4, 8
- Fatty Acid Degradation: 3, 4
- Butanoate metabolism: 3, 3
- Lysine biosynthesis: 3, 2
- TCA cycle: 3, 5
- Glycine, serine and threonine metabolism: 3, 3
- Other Amino Acid Metabolism: 3, 5
- Folate biosynthesis: 3, 1
- Pyrimidine catabolism: 3, 2
- Valine, leucine and isoleucine degradation: 3, 2
- Fatty acid activation: 3, 4
- Phosphate and sulfur: 3, 1
- Galactose metabolism: 3, 1
- Glyoxylate and dicarboxylate metabolism: 3, 5
- Glycine, serine, alanine, and threonine metabolism: 3, 3
- Aromatic Acid Breakdown: 2, 3
- Propanoate metabolism: 2, 3
- Nucleotide Metabolism: 2, 3
- Nucleotides: 2, 2
- Glycerolipid metabolism: 2, 3
- Purine metabolism: 2, 2
- Sulfur metabolism: 2, 2
- Alternate Carbon and Nitrogen source, Amines and Polyamines Metabolism: 2, 3
- cyanophycin metabolism: 2, 2
- Secondary transporters: 2, 0
- Fatty Acid Metabolism: 2, 0
- Riboflavin metabolism: 2, 4
- Fructose and mannose metabolism: 2, 3
- Photosynthesis: 2, 1
- Glyoxylate Metabolism: 2, 2
- Glutathione metabolism: 2, 3
- Biomass and maintenance functions: 2, 3
- Gluconeogenesis: 2, 2
- Phenylalanine metabolism: 2, 1
- Respiration: 2, 2
- Pentose and glucuronate interconversions: 2, 1
- Benzoate degradation: 1, 2
- Carbohydrate Metabolism: 1, 0
- Pyruvate Met: 1, 1
- Purine metabolism (De novo): 1, 2
- Stickland Reaction: 1, 1
- Redox Metabolism: 1, 2
- Putative Transporters: 1, 0
- UTP/CTP de novo Synthesis: 1, 1
- Methane metabolism: 1, 2
- Wood Ljungadhl Pathway: 1, 1
- Membrane bioenergetics: 1, 0
- Glycolysis: 1, 2
- One carbon pool by folate: 1, 2
- Calvin cycle/Pentose phosphate pathway: 1, 1
- Terpenoid backbone biosynthesis: 1, 1
- Fatty acid elongation: 1, 2
- Channel-type facilitator: 1, 5
- Starch and sucrose metabolism: 1, 1
- Inositol phosphate metabolism: 1, 2
- 1 2 Propanediol Catabolism: 1, 1
- Inositol Metabolism: 1, 1
- Energy Metabolism: 1, 1
- Other: 1, 0
- Vitamin B6 metabolism: 1, 1
- Pyridoxine Metabolism: 1, 1
- Glycogen and sucrose metabolism: 1, 1
- Alanine, aspartate and glutamate metabolism: 1, 1
- Oxidoreduction of electron transfer metabolites: 1, 1
- SUCC transport: 1, 1
- Sulfur Cysteine and methionine metabolism: 1, 0
- Cofactor and Prosthetic Group Metabolism: 1, 4
- Pyrimidine metabolism: 1, 1
- Thiamine metabolism: 1, 0
- Tryptophan metabolism: 1, 3
- UREA CYCLE: 1, 7
- Transport, ABC system: 1, 5

Biomass reaction Biomass reaction: 0.000215957 10-Formyltetrahydrofolate + 0.497466 L-Alanine + 0.000215957 S-Adenosyl-L-methionine + 0.286451 L-Arginine + 0.233442 L-Asparagine + 0.233442 L-Aspartate + 52.4155 ATP + 0.00504062 Calcium + 0.00504062 Chloride + 0.000557809 Coenzyme A + 9.68419e-05 Co2+ + 0.129292 CTP + 0.000686609 Cu2+ + 0.0886878 L-Cysteine + 0.0253397 DATP + 0.0261638 DCTP + 0.0261638 DGTP + 0.0253397 DTTP + 0.000215957 Flavin adenine dinucleotide oxidized + 0.00650293 Fe2+ + 0.00756142 Fe3+ + 0.254849 L-Glutamine + 0.254849 L-Glutamate + 0.59329 Glycine + 0.208303 GTP + 47.0666 H2O + 0.0917461 L-Histidine + 0.281354 L-Isoleucine + 0.189029 Potassium + 0.436303 L-Leucine + 0.332324 L-Lysine + 0.148832 L-Methionine + 0.00840103 Magnesium + 0.000215957 5,10-Methylenetetrahydrofolate + 0.000669178 Mn2+ + 9.68419e-05 Menaquinol 8 + 0.00177318 Nicotinamide adenine dinucleotide + 0.000432883 Nicotinamide adenine dinucleotide phosphate + 0.179414 L-Phenylalanine + 0.214074 L-Proline + 0.000215957 Pyridoxal 5'-phosphate + 0.000215957 Riboflavin + 0.208977 L-Serine + 0.004201 Sulfate + 0.000215957 5,6,7,8-Tetrahydrofolate + 0.000215957 Thiamine diphosphate + 0.245675 L-Threonine + 0.0550478 L-Tryptophan + 0.133541 L-Tyrosine + 0.0968419 Undecaprenyl-diphospho-N-acetylmuramoyl-(N-acetylglucosamine)-L-ala-D-glu-meso-2,6-diaminopimeloyl-D-ala-D-ala + 0.139553 UTP + 0.409798 L-Valine + 0.000330231 Zinc => 52.2462 ADP + 52.2462 H+ + 52.242 Phosphate + 0.749462 Diphosphate